Organism: Micromonospora inositola. Proteins placed by automatic annotation (unreviewed entries).

Sub-pathway: sulfite from sulfate
Step 1 of 3: sulfate adenylyltransferase (EC 2.7.7.4). Genes: cysN (GA0070613_1079, A0A1C5HB85)
  sulfate + ATP + H(+) = adenosine 5'-phosphosulfate + diphosphate [RHEA:18133]

Pathway: hydrogen sulfide biosynthesis (sulfur metabolism) in Micromonospora inositola.
